Organism: Lactuca sativa
Source: MapMan bin assignment (PLAZA 5.0)

Subgroup 1 (12):
Lsat_1_v5_gn_9_45260, Lsat_1_v5_gn_5_141980, Lsat_1_v5_gn_1_91100, Lsat_1_v5_gn_7_25621, Lsat_1_v5_gn_2_96780, Lsat_1_v5_gn_1_37120, Lsat_1_v5_gn_9_39480, Lsat_1_v5_gn_4_164881, Lsat_1_v5_gn_7_25641, Lsat_1_v5_gn_7_34861, Lsat_1_v5_gn_9_61180, Lsat_1_v5_gn_5_135721

MapMan bin: Lipid metabolism > glycerolipid biosynthesis > triacylglycerol > phospholipid:diacylglycerol acyltransferase activities
Identifier: 5.2.3.2
Parent bin: Lipid metabolism > glycerolipid biosynthesis > triacylglycerol
Child terms with annotated genes: Lipid metabolism > glycerolipid biosynthesis > triacylglycerol > phospholipid:diacylglycerol acyltransferase activities > phospholipid:diacylglycerol acyltransferase (PDAT) (12)
